KBase model GCF_000737515.1: Transport, Inner Membrane
Organism: Hymenobacter sp. APR13
11 reactions and 8 genes.
The model file names no subsystems; reactions are grouped by the subsystem or pathway that their identifiers have in BiGG, VMH, KEGG or MetaCyc, so a group may be only a fragment of its pathway.

1. Cob(1)alamin transport via ABC system (rxn10147_c0), EC 3.6.3.33
   H2O [cytosol] + ATP [cytosol] + Cbl [extracellular space] → ADP [cytosol] + Phosphate [cytosol] + H+ [cytosol] + Cbl [cytosol]
   Genes: N008_RS13895

2. Na+/glutamate symport (rxn05298_c0)
   L-Glutamate [extracellular space] + Na+ [extracellular space] ⇌ L-Glutamate [cytosol] + Na+ [cytosol]
   Genes: N008_RS03000

3. arginine/ornithine antiporter (rxn10131_c0)
   L-Arginine [extracellular space] + Ornithine [cytosol] ⇌ L-Arginine [cytosol] + Ornithine [extracellular space]
   Genes: N008_RS00920 and N008_RS14205

4. succinate transport via proton symport (2 H) (rxn10154_c0)
   Succinate [extracellular space] + 2 H+ [extracellular space] ⇌ Succinate [cytosol] + 2 H+ [cytosol]
   Genes: N008_RS00985

5. Fumarate transport via proton symport (2 H) (rxn10152_c0)
   2 H+ [extracellular space] + Fumarate [extracellular space] ⇌ 2 H+ [cytosol] + Fumarate [cytosol]
   Genes: N008_RS00985

6. Glycine betaine transport via ABC system (rxn05181_c0), EC 3.A.1.12.-
   H2O [cytosol] + ATP [cytosol] + BET [extracellular space] → ADP [cytosol] + Phosphate [cytosol] + H+ [cytosol] + BET [cytosol]
   Genes: N008_RS18560 or N008_RS18565

7. Malate transport via proton symport (2 H) (rxn10153_c0)
   2 H+ [extracellular space] + L-Malate [extracellular space] ⇌ 2 H+ [cytosol] + L-Malate [cytosol]
   Genes: N008_RS00985

8. nonpolar-amino-acid-transporting ATPase (rxn05165_c0), EC 3.6.3.22
   H2O [cytosol] + ATP [cytosol] + L-Proline [extracellular space] → ADP [cytosol] + Phosphate [cytosol] + H+ [cytosol] + L-Proline [cytosol]
   Genes: N008_RS18560 or N008_RS18565

9. manganese transport in via proton symport (rxn05618_c0), EC 2.A.55.-.-
   Mn2+ [extracellular space] + H+ [extracellular space] → Mn2+ [cytosol] + H+ [cytosol]
   Genes: N008_RS05550

10. Aspartate transport via proton symport (2 H) (rxn10151_c0)
   L-Aspartate [extracellular space] + 2 H+ [extracellular space] ⇌ L-Aspartate [cytosol] + 2 H+ [cytosol]
   Genes: N008_RS00985

11. D-glucose transport via PEP:Pyr PTS (rxn05226_c0)
   D-Glucose [extracellular space] + Phosphoenolpyruvate [cytosol] → Pyruvate [cytosol] + D-glucose-6-phosphate [cytosol]

Genes: N008_RS13895, N008_RS03000, N008_RS00920, N008_RS14205, N008_RS00985, N008_RS18560, N008_RS18565, N008_RS05550